A KEGG organism pathway
Organism: Mycolicibacterium monacense (Prokaryotes > Bacteria > Actinomycetota > Mycolicibacterium)
Derived from the reference map by orthology, which does not show that the pathway is active here.

Reaction sequence 1 (genes listed for only part of it):
1. trans-Cinnamate => cis-3-(3-Carboxyethenyl)-3,5-cyclohexadiene-1,2-diol. trans-Cinnamate + Oxygen + NADH + H+ <=> cis-3-(3-Carboxyethenyl)-3,5-cyclohexadiene-1,2-diol + NAD+ (R06783, EC 1.14.12.19). Catalysed by 3-phenylpropionate/trans-cinnamate dioxygenase ferredoxin reductase component: EWR22_21630.
2. cis-3-(3-Carboxyethenyl)-3,5-cyclohexadiene-1,2-diol => trans-2,3-Dihydroxycinnamate. Reaction R06785. No gene is listed for this step.
3. From the substrate of step 1: trans-Cinnamate => trans-3-Hydroxycinnamate. Reaction R06781. No gene is listed for this step.
4. trans-3-Hydroxycinnamate => trans-2,3-Dihydroxycinnamate. trans-3-Hydroxycinnamate + Oxygen + NADH + H+ <=> trans-2,3-Dihydroxycinnamate + H2O + NAD+ (R06787, EC 1.14.13.127). Catalysed by 3-(3-hydroxy-phenyl)propionate hydroxylase: EWR22_19470.
5. trans-2,3-Dihydroxycinnamate => 2-Hydroxy-6-ketononatrienedioate. trans-2,3-Dihydroxycinnamate + Oxygen <=> 2-Hydroxy-6-ketononatrienedioate (R06788, EC 1.13.11.16). Catalysed by 2,3-dihydroxyphenylpropionate 1,2-dioxygenase: EWR22_19465, EWR22_20725.
6. 2-Hydroxy-6-ketononatrienedioate => 2-Hydroxy-2,4-pentadienoate. 2-Hydroxy-6-ketononatrienedioate + H2O <=> 2-Hydroxy-2,4-pentadienoate + Fumarate (R06789, EC 3.7.1.14). Catalysed by 2-hydroxy-6-oxonona-2,4-dienedioate hydrolase: EWR22_08545, EWR22_19475.
7. 2-Hydroxy-2,4-pentadienoate => 4-Hydroxy-2-oxopentanoate. 2-Hydroxy-2,4-pentadienoate + H2O <=> 4-Hydroxy-2-oxopentanoate (R02601, EC 4.2.1.80). Catalysed by 2-keto-4-pentenoate hydratase: EWR22_21595, EWR22_25200.
8. 4-Hydroxy-2-oxopentanoate => Acetaldehyde. Acetaldehyde + Pyruvate <=> 4-Hydroxy-2-oxopentanoate (R00750, EC 4.1.3.39). Catalysed by 4-hydroxy 2-oxovalerate aldolase: dmpG (EWR22_21675), dmpG (EWR22_25190).
9. Acetaldehyde <=> Acetyl-CoA. Acetaldehyde + CoA + NAD+ <=> Acetyl-CoA + NADH + H+ (R00228, EC 1.2.1.10). Catalysed by acetaldehyde dehydrogenase: EWR22_21670, EWR22_25195.

Further reactions:
2-(1,2-Epoxy-1,2-dihydrophenyl)acetyl-CoA <=> 2-Oxepin-2(3H)-ylideneacetyl-CoA (R09837, EC 5.3.3.18). Catalysed by 2-(1,2-epoxy-1,2-dihydrophenyl)acetyl-CoA isomerase: EWR22_08970, EWR22_17245, EWR22_20770.
3-Oxo-5,6-dehydrosuberyl-CoA => 5-Carboxy-2-pentenoyl-CoA. 3-Oxo-5,6-dehydrosuberyl-CoA + CoA <=> 5-Carboxy-2-pentenoyl-CoA + Acetyl-CoA (R09839, EC 2.3.1.223). Catalysed by 2-(1,2-epoxy-1,2-dihydrophenyl)acetyl-CoA isomerase: EWR22_08970, EWR22_17245, EWR22_20770.
5-Carboxy-2-pentenoyl-CoA => (3S)-3-Hydroxyadipyl-CoA. 5-Carboxy-2-pentenoyl-CoA + H2O <=> (3S)-3-Hydroxyadipyl-CoA (R06942, EC 4.2.1.17). Catalysed by enoyl-CoA hydratase: EWR22_09435, EWR22_12425, EWR22_18700, EWR22_22490.
(3S)-3-Hydroxyadipyl-CoA => 3-Oxoadipyl-CoA. (3S)-3-Hydroxyadipyl-CoA + NAD+ <=> 3-Oxoadipyl-CoA + NADH + H+ (R06941, EC 1.1.1.157). Catalysed by 3-hydroxybutyryl-CoA dehydrogenase: EWR22_03360.
3-(2,3-Dihydroxyphenyl)propanoate => 2-Hydroxy-6-oxonona-2,4-diene-1,9-dioate. 3-(2,3-Dihydroxyphenyl)propanoate + Oxygen <=> 2-Hydroxy-6-oxonona-2,4-diene-1,9-dioate (R04376, EC 1.13.11.16). Catalysed by 2,3-dihydroxyphenylpropionate 1,2-dioxygenase: EWR22_19465, EWR22_20725.
2-Hydroxy-6-oxonona-2,4-diene-1,9-dioate => Succinate + 2-Hydroxy-2,4-pentadienoate. 2-Hydroxy-2,4-pentadienoate + Succinate <=> 2-Hydroxy-6-oxonona-2,4-diene-1,9-dioate + H2O (R02603, EC 3.7.1.14). Catalysed by 2-hydroxy-6-oxonona-2,4-dienedioate hydrolase: EWR22_08545, EWR22_19475.
3-(3-Hydroxyphenyl)propanoic acid => 3-(2,3-Dihydroxyphenyl)propanoate. 3-(3-Hydroxyphenyl)propanoic acid + Oxygen + NADH + H+ <=> 3-(2,3-Dihydroxyphenyl)propanoate + H2O + NAD+ (R06786, EC 1.14.13.127). Catalysed by 3-(3-hydroxy-phenyl)propionate hydroxylase: EWR22_19470.
Phenylpropanoate => cis-3-(Carboxy-ethyl)-3,5-cyclo-hexadiene-1,2-diol. Phenylpropanoate + Oxygen + NADH + H+ <=> cis-3-(Carboxy-ethyl)-3,5-cyclo-hexadiene-1,2-diol + NAD+ (R06782, EC 1.14.12.19). Catalysed by 3-phenylpropionate/trans-cinnamate dioxygenase ferredoxin reductase component: EWR22_21630.
Phenylacetyl-CoA => Phenylacetic acid. Phenylacetyl-CoA + H2O <=> Phenylacetic acid + CoA (R09840, EC 3.1.2.-). Catalysed by acyl-CoA thioesterase: EWR22_13900.
Phenylpyruvate <=> L-Phenylalanine. L-Phenylalanine + 2-Oxoglutarate <=> Phenylpyruvate + L-Glutamate (R00694, EC 2.6.1.9). Catalysed by histidinol-phosphate aminotransferase: EWR22_15460, EWR22_16125, EWR22_17310, hisC (EWR22_26895).
D-Phenylalanine => Phenylpyruvate. D-Phenylalanine + H2O + Quinone <=> Phenylpyruvate + Ammonia + Hydroquinone (R01374, EC 1.4.5.1). Catalysed by D-amino-acid dehydrogenase: EWR22_28185.
2-Phenylacetamide => Phenylacetic acid. 2-Phenylacetamide + H2O <=> Phenylacetic acid + Ammonia (R02540, EC 3.5.1.4). Catalysed by amidase: EWR22_10135, EWR22_14380, EWR22_17855, EWR22_27755, EWR22_28475.
L-Phenylalanine => 2-Phenylacetamide. L-Phenylalanine + Oxygen <=> 2-Phenylacetamide + CO2 (R00698, EC 1.11.1.21). Catalysed by catalase-peroxidase: katG (EWR22_14270).
Phenethylamine <=> Phenylacetaldehyde. Phenethylamine + Oxygen + H2O <=> Phenylacetaldehyde + Ammonia + Hydrogen peroxide (R02613, EC 1.4.3.21, 1.4.3.4). Catalysed by monoamine oxidase: EWR22_07915; primary-amine oxidase: EWR22_10160.

The pathway described above: Phenylalanine metabolism - Mycolicibacterium monacense
KEGG pathway mmon00360
Class: Metabolism > Amino acid metabolism

Modules complete in this genome:
Trans-cinnamate degradation, trans-cinnamate => acetyl-CoA (M00545)
